Organism: Parahoeflea olei. Proteins placed by automatic annotation (unreviewed entries).

Sub-pathway: L-homocysteine from O-succinyl-L-homoserine
Step 1 of 1. Genes: metZ (AWJ14_20195, A0A1C1YSD3)
  O-succinyl-L-homoserine + hydrogen sulfide = L-homocysteine + succinate [RHEA:27826]

Sub-pathway: L-homoserine from L-aspartate
Step 1 of 3: aspartate kinase (EC 2.7.2.4). Genes: AWJ14_21750 (A0A1C1YXM9)
  L-aspartate + ATP = 4-phospho-L-aspartate + ADP [RHEA:23776]
Step 2 of 3: aspartate-semialdehyde dehydrogenase (EC 1.2.1.11). Genes: asd (AWJ14_14215, A0A1C1YVA4)
  L-aspartate 4-semialdehyde + phosphate + NADP(+) = 4-phospho-L-aspartate + NADPH + H(+) [RHEA:24284]

Sub-pathway: O-acetyl-L-homoserine from L-homoserine
Step 1 of 1: homoserine O-acetyltransferase (EC 2.3.1.31). Genes: metAA (AWJ14_15770, A0A1C1YXH5)
  L-homoserine + acetyl-CoA = O-acetyl-L-homoserine + CoA [RHEA:13701]

Not placed at a step:
Other members. Genes: AWJ14_20895 (A0A1C1YZ56)

Pathway: L-methionine biosynthesis via de novo pathway (amino-acid biosynthesis) in Parahoeflea olei.
